D-alanine biosynthesis in Gordonia asplenii

Class: Amino-acid biosynthesis. Proteins placed by automatic annotation (unreviewed entries).

Sub-pathway: D-alanine from L-alanine
Step 1 of 1: alanine racemase (EC 5.1.1.1). Genes: HH308_14415 (A0A848KVV0)
  L-alanine = D-alanine [RHEA:20249]
